Redox homeostasis > ascorbate-based redox regulation > ascorbate metabolism
Coffea canephora, MapMan bin assignment (PLAZA 5.0)

Identifier: 10.5.6
Parent bin: Redox homeostasis > ascorbate-based redox regulation
Child terms with annotated genes: Redox homeostasis > ascorbate-based redox regulation > ascorbate metabolism > L-galactose biosynthesis pathway (12); Redox homeostasis > ascorbate-based redox regulation > ascorbate metabolism > L-gulose and D-gluconorate biosynthesis pathways (5); Redox homeostasis > ascorbate-based redox regulation > ascorbate metabolism > ascorbate transporter (2)

Redox homeostasis > ascorbate-based redox regulation > ascorbate metabolism > L-galactose biosynthesis pathway (12):
Cc02_g07370, Cc02_g20430, Cc02_g30610, Cc02_g37580, Cc03_g04510, Cc05_g00320, Cc05_g14140, Cc06_g18590, Cc07_g08040, Cc07_g08780, Cc09_g00720, Cc09_g00770

Redox homeostasis > ascorbate-based redox regulation > ascorbate metabolism > L-gulose and D-gluconorate biosynthesis pathways (5):
Cc11_g06610 Cc11_g06620 Cc08_g09200 Cc11_g06640 Cc11_g06650

Redox homeostasis > ascorbate-based redox regulation > ascorbate metabolism > ascorbate transporter (2):
- Cc01_g14000
- Cc02_g38140
